Chlorella Ohadii GEM (fayazsoleymani/c_ohadii_GEM): myo-inositol biosynthesis
Organism: Chlorella ohadii
3 reactions and 4 genes.
The model file names no subsystems; reactions are grouped by the subsystem or pathway that their identifiers have in BiGG, VMH, KEGG or MetaCyc, so a group may be only a fragment of its pathway.

1. methionine aminopeptidase, EC 3.4.11.18
   L-methionyl-L-threonyl-Protein + H2O -> Protein-N-terminal-L-threonine + L-methionine  (cytoplasm)
   Genes: KAI7839261.1

2. inositol-1-phosphate synthase;1L-inositol 1-phosphate synthase;myo-inositol-3-monophosphate synthase;inositol-3-phosphate synthase, EC 5.5.1.4
   D-glucopyranose-6-phosphate [cytoplasm] + 0.00018551 prot_KAI7843560.1 [0] -> 1D-myo-inositol 3-monophosphate [cytoplasm]
   Genes: KAI7836688.1

3. methionine aminopeptidase, EC 3.4.11.18
   Protein-With-N-Terminal-Met + H2O -> Peptide-Holder-Alternative + L-methionine  (cytoplasm)
   Genes: KAI7837907.1 or KAI7839261.1 or KAI7844286.1